MapMan bin: Protein biosynthesis > ribosome biogenesis > rRNA biosynthesis > post-transcriptional rRNA modification > methylation > C/D small nucleolar ribonucleoprotein (snoRNP) rRNA methylation complex > auxiliary assembly component NUFIP
Species: Zea mays
Database: MapMan bin assignment (MapMan store resource 537)
Identifier: 17.1.1.2.1.5.5
Parent bin: Protein biosynthesis > ribosome biogenesis > rRNA biosynthesis > post-transcriptional rRNA modification > methylation > C/D small nucleolar ribonucleoprotein (snoRNP) rRNA methylation complex

Genes assigned to this bin (1):
- LOC100217067 (uncharacterized LOC100217067)
